Organism: Oryza punctata
Source: PlantRegMap (part 5 of 7)
Method: promoter scan with the factor's binding motif, no further support

Genes with the motif in their promoter, continued:
OPUNC06G06490, OPUNC06G06540, OPUNC06G06560, OPUNC06G06570, OPUNC06G06580, OPUNC06G06600, OPUNC06G06610, OPUNC06G06620, OPUNC06G06630, OPUNC06G06660, OPUNC06G06680, OPUNC06G06710, OPUNC06G06720, OPUNC06G06730, OPUNC06G06750, OPUNC06G06760, OPUNC06G06770, OPUNC06G06780, OPUNC06G06790, OPUNC06G06800, OPUNC06G06820, OPUNC06G06830, OPUNC06G06840, OPUNC06G06850, OPUNC06G06880,
OPUNC06G06890, OPUNC06G06910, OPUNC06G06930, OPUNC06G06950, OPUNC06G06970, OPUNC06G06980, OPUNC06G07000, OPUNC06G07010, OPUNC06G07040, OPUNC06G07050, OPUNC06G07080, OPUNC06G07100, OPUNC06G07110, OPUNC06G07140, OPUNC06G07150, OPUNC06G07160, OPUNC06G07170, OPUNC06G07200, OPUNC06G07220, OPUNC06G07240, OPUNC06G07250, OPUNC06G07280, OPUNC06G07340, OPUNC06G07350, OPUNC06G07390,
OPUNC06G07400, OPUNC06G07410, OPUNC06G07440, OPUNC06G07460, OPUNC06G07480, OPUNC06G07490, OPUNC06G07520, OPUNC06G07540, OPUNC06G07550, OPUNC06G07570, OPUNC06G07580, OPUNC06G07590, OPUNC06G07610, OPUNC06G07670, OPUNC06G07680, OPUNC06G07700, OPUNC06G07710, OPUNC06G07720, OPUNC06G07730, OPUNC06G07750, OPUNC06G07760, OPUNC06G07780, OPUNC06G07790, OPUNC06G07820, OPUNC06G07830,
OPUNC06G07840, OPUNC06G07860, OPUNC06G07890, OPUNC06G07920, OPUNC06G07940, OPUNC06G07960, OPUNC06G08000, OPUNC06G08020, OPUNC06G08030, OPUNC06G08060, OPUNC06G08070, OPUNC06G08100, OPUNC06G08110, OPUNC06G08120, OPUNC06G08130, OPUNC06G08140, OPUNC06G08160, OPUNC06G08170, OPUNC06G08190, OPUNC06G08200, OPUNC06G08210, OPUNC06G08280, OPUNC06G08290, OPUNC06G08360, OPUNC06G08390,
OPUNC06G08410, OPUNC06G08440, OPUNC06G08450, OPUNC06G08460, OPUNC06G08470, OPUNC06G08520, OPUNC06G08530, OPUNC06G08550, OPUNC06G08580, OPUNC06G08590, OPUNC06G08600, OPUNC06G08620, OPUNC06G08650, OPUNC06G08770, OPUNC06G08810, OPUNC06G08820, OPUNC06G08830, OPUNC06G08840, OPUNC06G08850, OPUNC06G08860, OPUNC06G08870, OPUNC06G08890, OPUNC06G08900, OPUNC06G08940, OPUNC06G08950,
OPUNC06G08960, OPUNC06G08970, OPUNC06G08980, OPUNC06G08990, OPUNC06G09020, OPUNC06G09030, OPUNC06G09040, OPUNC06G09050, OPUNC06G09060, OPUNC06G09070, OPUNC06G09080, OPUNC06G09120, OPUNC06G09130, OPUNC06G09140, OPUNC06G09150, OPUNC06G09200, OPUNC06G09210, OPUNC06G09220, OPUNC06G09240, OPUNC06G09250, OPUNC06G09260, OPUNC06G09300, OPUNC06G09310, OPUNC06G09320, OPUNC06G09330,
OPUNC06G09360, OPUNC06G09380, OPUNC06G09390, OPUNC06G09400, OPUNC06G09470, OPUNC06G09510, OPUNC06G09530, OPUNC06G09540, OPUNC06G09550, OPUNC06G09570, OPUNC06G09600, OPUNC06G09620, OPUNC06G09630, OPUNC06G09640, OPUNC06G09650, OPUNC06G09680, OPUNC06G09690, OPUNC06G09710, OPUNC06G09720, OPUNC06G09740, OPUNC06G09760, OPUNC06G09770, OPUNC06G09780, OPUNC06G09800, OPUNC06G09830,
OPUNC06G09870, OPUNC06G09880, OPUNC06G09910, OPUNC06G09940, OPUNC06G09950, OPUNC06G09990, OPUNC06G10010, OPUNC06G10020, OPUNC06G10040, OPUNC06G10100, OPUNC06G10140, OPUNC06G10150, OPUNC06G10190, OPUNC06G10220, OPUNC06G10240, OPUNC06G10270, OPUNC06G10280, OPUNC06G10310, OPUNC06G10340, OPUNC06G10370, OPUNC06G10410, OPUNC06G10430, OPUNC06G10450, OPUNC06G10460, OPUNC06G10470,
OPUNC06G10530, OPUNC06G10540, OPUNC06G10590, OPUNC06G10600, OPUNC06G10630, OPUNC06G10670, OPUNC06G10680, OPUNC06G10690, OPUNC06G10710, OPUNC06G10750, OPUNC06G10790, OPUNC06G11060, OPUNC06G11070, OPUNC06G11090, OPUNC06G11130, OPUNC06G11140, OPUNC06G11150, OPUNC06G11180, OPUNC06G11190, OPUNC06G11200, OPUNC06G11210, OPUNC06G11220, OPUNC06G11260, OPUNC06G11320, OPUNC06G11400,
OPUNC06G11460, OPUNC06G11470, OPUNC06G11490, OPUNC06G11510, OPUNC06G11530, OPUNC06G11580, OPUNC06G11600, OPUNC06G11610, OPUNC06G11630, OPUNC06G11660, OPUNC06G11670, OPUNC06G11680, OPUNC06G11690, OPUNC06G11710, OPUNC06G11740, OPUNC06G11750, OPUNC06G11770, OPUNC06G11800, OPUNC06G11810, OPUNC06G12040, OPUNC06G12050, OPUNC06G12060, OPUNC06G12070, OPUNC06G12110, OPUNC06G12120,
OPUNC06G12130, OPUNC06G12150, OPUNC06G12160, OPUNC06G12180, OPUNC06G12210, OPUNC06G12230, OPUNC06G12300, OPUNC06G12330, OPUNC06G12340, OPUNC06G12370, OPUNC06G12390, OPUNC06G12400, OPUNC06G12420, OPUNC06G12430, OPUNC06G12460, OPUNC06G12540, OPUNC06G12550, OPUNC06G12560, OPUNC06G12590, OPUNC06G12650, OPUNC06G12660, OPUNC06G12680, OPUNC06G12710, OPUNC06G12840, OPUNC06G12900,
OPUNC06G12950, OPUNC06G13020, OPUNC06G13030, OPUNC06G13050, OPUNC06G13060, OPUNC06G13070, OPUNC06G13090, OPUNC06G13100, OPUNC06G13120, OPUNC06G13140, OPUNC06G13220, OPUNC06G13230, OPUNC06G13280, OPUNC06G13310, OPUNC06G13380, OPUNC06G13520, OPUNC06G13550, OPUNC06G13620, OPUNC06G13630, OPUNC06G13640, OPUNC06G13700, OPUNC06G13740, OPUNC06G13760, OPUNC06G13810, OPUNC06G13830,
OPUNC06G13870, OPUNC06G13910, OPUNC06G13980, OPUNC06G14000, OPUNC06G14030, OPUNC06G14090, OPUNC06G14120, OPUNC06G14130, OPUNC06G14150, OPUNC06G14170, OPUNC06G14190, OPUNC06G14210, OPUNC06G14220, OPUNC06G14270, OPUNC06G14290, OPUNC06G14430, OPUNC06G14450, OPUNC06G14460, OPUNC06G14470, OPUNC06G14480, OPUNC06G14500, OPUNC06G14510, OPUNC06G14540, OPUNC06G14560, OPUNC06G14570,
OPUNC06G14620, OPUNC06G14650, OPUNC06G14660, OPUNC06G14690, OPUNC06G14700, OPUNC06G14710, OPUNC06G14720, OPUNC06G14760, OPUNC06G14770, OPUNC06G14800, OPUNC06G14820, OPUNC06G14870, OPUNC06G14880, OPUNC06G14890, OPUNC06G15080, OPUNC06G15270, OPUNC06G15280, OPUNC06G15290, OPUNC06G15310, OPUNC06G15330, OPUNC06G15350, OPUNC06G15360, OPUNC06G15410, OPUNC06G15440, OPUNC06G15470,
OPUNC06G15520, OPUNC06G15560, OPUNC06G15590, OPUNC06G15600, OPUNC06G15610, OPUNC06G15620, OPUNC06G15630, OPUNC06G15670, OPUNC06G15680, OPUNC06G15690, OPUNC06G15700, OPUNC06G15720, OPUNC06G15730, OPUNC06G15750, OPUNC06G15770, OPUNC06G15780, OPUNC06G15790, OPUNC06G15800, OPUNC06G15840, OPUNC06G15860, OPUNC06G15900, OPUNC06G15910, OPUNC06G16020, OPUNC06G16040, OPUNC06G16050,
OPUNC06G16090, OPUNC06G16100, OPUNC06G16160, OPUNC06G16170, OPUNC06G16180, OPUNC06G16210, OPUNC06G16230, OPUNC06G16250, OPUNC06G16300, OPUNC06G16350, OPUNC06G16360, OPUNC06G16400, OPUNC06G16410, OPUNC06G16420, OPUNC06G16440, OPUNC06G16450, OPUNC06G16460, OPUNC06G16480, OPUNC06G16490, OPUNC06G16500, OPUNC06G16510, OPUNC06G16530, OPUNC06G16540, OPUNC06G16550, OPUNC06G16650,
OPUNC06G16690, OPUNC06G16700, OPUNC06G16710, OPUNC06G16720, OPUNC06G16730, OPUNC06G16740, OPUNC06G16750, OPUNC06G16810, OPUNC06G16820, OPUNC06G16830, OPUNC06G16860, OPUNC06G16880, OPUNC06G16890, OPUNC06G16900, OPUNC06G16940, OPUNC06G16960, OPUNC06G16970, OPUNC06G16980, OPUNC06G17000, OPUNC06G17010, OPUNC06G17020, OPUNC06G17030, OPUNC06G17060, OPUNC06G17080, OPUNC06G17100,
OPUNC06G17130, OPUNC06G17140, OPUNC06G17150, OPUNC06G17160, OPUNC06G17180, OPUNC06G17210, OPUNC06G17230, OPUNC06G17240, OPUNC06G17310, OPUNC06G17330, OPUNC06G17350, OPUNC06G17360, OPUNC06G17400, OPUNC06G17430, OPUNC06G17440, OPUNC06G17510, OPUNC06G17520, OPUNC06G17610, OPUNC06G17670, OPUNC06G17690, OPUNC06G17700, OPUNC06G17790, OPUNC06G17900, OPUNC06G17930, OPUNC06G17940,
OPUNC06G17950, OPUNC06G18010, OPUNC06G18020, OPUNC06G18060, OPUNC06G18110, OPUNC06G18170, OPUNC06G18190, OPUNC06G18200, OPUNC06G18220, OPUNC06G18270, OPUNC06G18290, OPUNC06G18300, OPUNC06G18310, OPUNC06G18320, OPUNC06G18350, OPUNC06G18370, OPUNC06G18380, OPUNC06G18400, OPUNC06G18410, OPUNC06G18430, OPUNC06G18460, OPUNC06G18480, OPUNC06G18490, OPUNC06G18520, OPUNC06G18530,
OPUNC06G18540, OPUNC06G18610, OPUNC06G18720, OPUNC06G18730, OPUNC06G18750, OPUNC06G18770, OPUNC06G18810, OPUNC06G18870, OPUNC06G18880, OPUNC06G18910, OPUNC06G18930, OPUNC06G18940, OPUNC06G18980, OPUNC06G18990, OPUNC06G19010, OPUNC06G19020, OPUNC06G19040, OPUNC06G19050, OPUNC06G19070, OPUNC06G19080, OPUNC06G19090, OPUNC06G19100, OPUNC06G19110, OPUNC06G19130, OPUNC06G19140,
OPUNC06G19160, OPUNC06G19180, OPUNC06G19190, OPUNC06G19210, OPUNC06G19250, OPUNC06G19260, OPUNC06G19270, OPUNC06G19340, OPUNC06G19360, OPUNC06G19370, OPUNC06G19390, OPUNC06G19400, OPUNC06G19420, OPUNC06G19430, OPUNC06G19450, OPUNC06G19470, OPUNC06G19480, OPUNC06G19490, OPUNC06G19500, OPUNC06G19510, OPUNC06G19530, OPUNC06G19570, OPUNC06G19580, OPUNC06G19610, OPUNC06G19630,
OPUNC06G19640, OPUNC06G19650, OPUNC06G19660, OPUNC06G19670, OPUNC06G19710, OPUNC06G19740, OPUNC06G19750, OPUNC06G19760, OPUNC06G19770, OPUNC06G19780, OPUNC06G19820, OPUNC06G19860, OPUNC06G19870, OPUNC06G19880, OPUNC06G19890, OPUNC06G19910, OPUNC06G19920, OPUNC06G19930, OPUNC06G19940, OPUNC06G19950, OPUNC06G19980, OPUNC06G19990, OPUNC06G20000, OPUNC06G20010, OPUNC06G20050,
OPUNC06G20080, OPUNC06G20120, OPUNC06G20130, OPUNC06G20150, OPUNC06G20160, OPUNC06G20180, OPUNC06G20200, OPUNC06G20210, OPUNC06G20220, OPUNC06G20230, OPUNC06G20350, OPUNC06G20360, OPUNC06G20370, OPUNC06G20380, OPUNC06G20420, OPUNC06G20440, OPUNC06G20470, OPUNC06G20490, OPUNC06G20500, OPUNC06G20510, OPUNC06G20530, OPUNC06G20540, OPUNC06G20560, OPUNC06G20630, OPUNC06G20640,
OPUNC06G20660, OPUNC06G20680, OPUNC06G20740, OPUNC06G20750, OPUNC06G20800, OPUNC06G20810, OPUNC06G20830, OPUNC06G20870, OPUNC06G20880, OPUNC06G20890, OPUNC06G20960, OPUNC06G20990, OPUNC06G21020, OPUNC06G21050, OPUNC06G21070, OPUNC06G21080, OPUNC06G21100, OPUNC06G21110, OPUNC06G21120, OPUNC06G21130, OPUNC06G21170, OPUNC06G21210, OPUNC06G21220, OPUNC06G21240, OPUNC06G21250,
OPUNC06G21270, OPUNC06G21280, OPUNC06G21290, OPUNC06G21310, OPUNC06G21320, OPUNC06G21330, OPUNC06G21340, OPUNC06G21350, OPUNC06G21370, OPUNC06G21390, OPUNC06G21400, OPUNC06G21410, OPUNC06G21460, OPUNC06G21520, OPUNC06G21540, OPUNC06G21550, OPUNC06G21600, OPUNC06G21620, OPUNC06G21630, OPUNC06G21640, OPUNC06G21660, OPUNC06G21700, OPUNC06G21730, OPUNC06G21740, OPUNC06G21760,
OPUNC06G21770, OPUNC06G21780, OPUNC06G21790, OPUNC06G21800, OPUNC06G21810, OPUNC06G21820, OPUNC06G21830, OPUNC06G21850, OPUNC06G21860, OPUNC06G21870, OPUNC06G21940, OPUNC06G21960, OPUNC06G21970, OPUNC06G21990, OPUNC06G22000, OPUNC06G22030, OPUNC06G22050, OPUNC06G22080, OPUNC06G22090, OPUNC06G22100, OPUNC06G22110, OPUNC06G22120, OPUNC06G22130, OPUNC06G22140, OPUNC06G22190,
OPUNC06G22240, OPUNC06G22260, OPUNC06G22280, OPUNC06G22290, OPUNC06G22360, OPUNC06G22370, OPUNC06G22410, OPUNC06G22420, OPUNC06G22430, OPUNC06G22440, OPUNC06G22450, OPUNC06G22490, OPUNC06G22510, OPUNC06G22520, OPUNC06G22530, OPUNC06G22580, OPUNC06G22590, OPUNC06G22600, OPUNC06G22620, OPUNC06G22660, OPUNC06G22690, OPUNC06G22720, OPUNC06G22730, OPUNC06G22740, OPUNC06G22750,
OPUNC06G22770, OPUNC06G22800, OPUNC06G22810, OPUNC06G22850, OPUNC06G22890, OPUNC06G22920, OPUNC06G22930, OPUNC06G22940, OPUNC06G22950, OPUNC06G22980, OPUNC06G22990, OPUNC06G23030, OPUNC06G23040, OPUNC06G23050, OPUNC06G23080, OPUNC06G23130, OPUNC06G23140, OPUNC06G23150, OPUNC06G23160, OPUNC06G23170, OPUNC06G23190, OPUNC06G23210, OPUNC06G23280, OPUNC06G23300, OPUNC06G23320,
OPUNC06G23380, OPUNC06G23390, OPUNC06G23400, OPUNC06G23420, OPUNC06G23430, OPUNC06G23450, OPUNC06G23470, OPUNC06G23510, OPUNC06G23600, OPUNC06G23620, OPUNC06G23650, OPUNC06G23660, OPUNC06G23670, OPUNC06G23690, OPUNC06G23700, OPUNC06G23750, OPUNC06G23780, OPUNC06G23830, OPUNC06G23850, OPUNC06G23870, OPUNC06G23880, OPUNC06G23890, OPUNC06G23900, OPUNC06G23910, OPUNC06G23920,
OPUNC06G23950, OPUNC06G24010, OPUNC06G24020, OPUNC06G24030, OPUNC06G24040, OPUNC06G24070, OPUNC06G24080, OPUNC06G24100, OPUNC06G24120, OPUNC06G24140, OPUNC06G24190, OPUNC06G24210, OPUNC06G24220, OPUNC06G24260, OPUNC06G24280, OPUNC06G24290, OPUNC06G24330, OPUNC06G24370, OPUNC06G24380, OPUNC06G24390, OPUNC06G24410, OPUNC06G24430, OPUNC06G24450, OPUNC06G24470, OPUNC06G24500,
OPUNC06G24510, OPUNC06G24530, OPUNC06G24540, OPUNC06G24630, OPUNC06G24640, OPUNC06G24650, OPUNC06G24660, OPUNC06G24670, OPUNC06G24680, OPUNC06G24690, OPUNC06G24710, OPUNC06G24720, OPUNC06G24730, OPUNC06G24770, OPUNC06G24780, OPUNC06G24800, OPUNC06G24820, OPUNC06G24830, OPUNC06G24850, OPUNC06G24900, OPUNC06G24930, OPUNC06G24950, OPUNC06G24970, OPUNC06G25020, OPUNC06G25070,
OPUNC06G25110, OPUNC06G25120, OPUNC06G25150, OPUNC06G25160, OPUNC06G25180, OPUNC06G25230, OPUNC06G25250, OPUNC06G25260, OPUNC06G25300, OPUNC06G25340, OPUNC06G25370, OPUNC06G25400, OPUNC06G25480, OPUNC06G25490, OPUNC06G25540, OPUNC06G25560, OPUNC06G25600, OPUNC06G25630, OPUNC06G25660, OPUNC06G25750, OPUNC06G25790, OPUNC06G25820, OPUNC06G25830, OPUNC06G25870, OPUNC06G25890,
OPUNC06G25900, OPUNC06G25930, OPUNC07G00010, OPUNC07G00040, OPUNC07G00060, OPUNC07G00080, OPUNC07G00090, OPUNC07G00110, OPUNC07G00120, OPUNC07G00170, OPUNC07G00200, OPUNC07G00220, OPUNC07G00260, OPUNC07G00280, OPUNC07G00290, OPUNC07G00300, OPUNC07G00340, OPUNC07G00350, OPUNC07G00400, OPUNC07G00490, OPUNC07G00500, OPUNC07G00530, OPUNC07G00570, OPUNC07G00600, OPUNC07G00620,
OPUNC07G00630, OPUNC07G00660, OPUNC07G00670, OPUNC07G00680, OPUNC07G00710, OPUNC07G00740, OPUNC07G00800, OPUNC07G00810, OPUNC07G00820, OPUNC07G00840, OPUNC07G00860, OPUNC07G00870, OPUNC07G00890, OPUNC07G00900, OPUNC07G00940, OPUNC07G00950, OPUNC07G00960, OPUNC07G00980, OPUNC07G00990, OPUNC07G01020, OPUNC07G01060, OPUNC07G01070, OPUNC07G01090, OPUNC07G01170, OPUNC07G01220,
OPUNC07G01250, OPUNC07G01260, OPUNC07G01270, OPUNC07G01280, OPUNC07G01310, OPUNC07G01330, OPUNC07G01350, OPUNC07G01410, OPUNC07G01470, OPUNC07G01480, OPUNC07G01490, OPUNC07G01510, OPUNC07G01520, OPUNC07G01530, OPUNC07G01540, OPUNC07G01550, OPUNC07G01570, OPUNC07G01600, OPUNC07G01610, OPUNC07G01620, OPUNC07G01660, OPUNC07G01670, OPUNC07G01680, OPUNC07G01690, OPUNC07G01700,
OPUNC07G01710, OPUNC07G01720, OPUNC07G01730, OPUNC07G01750, OPUNC07G01760, OPUNC07G01770, OPUNC07G01800, OPUNC07G01890, OPUNC07G01900, OPUNC07G01910, OPUNC07G01940, OPUNC07G01960, OPUNC07G01970, OPUNC07G01980, OPUNC07G01990, OPUNC07G02000, OPUNC07G02010, OPUNC07G02020, OPUNC07G02050, OPUNC07G02070, OPUNC07G02080, OPUNC07G02100, OPUNC07G02150, OPUNC07G02220, OPUNC07G02230,
OPUNC07G02300, OPUNC07G02310, OPUNC07G02350, OPUNC07G02370, OPUNC07G02390, OPUNC07G02400, OPUNC07G02410, OPUNC07G02420, OPUNC07G02450, OPUNC07G02470, OPUNC07G02490, OPUNC07G02510, OPUNC07G02560, OPUNC07G02570, OPUNC07G02580, OPUNC07G02590, OPUNC07G02600, OPUNC07G02610, OPUNC07G02630, OPUNC07G02640, OPUNC07G02650, OPUNC07G02670, OPUNC07G02680, OPUNC07G02730, OPUNC07G02770,
OPUNC07G02810, OPUNC07G02820, OPUNC07G02850, OPUNC07G02860, OPUNC07G02870, OPUNC07G02880, OPUNC07G02890, OPUNC07G02910, OPUNC07G02920, OPUNC07G02930, OPUNC07G03030, OPUNC07G03040, OPUNC07G03060, OPUNC07G03070, OPUNC07G03080, OPUNC07G03090, OPUNC07G03100, OPUNC07G03110, OPUNC07G03120, OPUNC07G03140, OPUNC07G03150, OPUNC07G03160, OPUNC07G03180, OPUNC07G03200, OPUNC07G03210,
OPUNC07G03220, OPUNC07G03250, OPUNC07G03260, OPUNC07G03270, OPUNC07G03280, OPUNC07G03350, OPUNC07G03360, OPUNC07G03370, OPUNC07G03410, OPUNC07G03420, OPUNC07G03430, OPUNC07G03440, OPUNC07G03450, OPUNC07G03460, OPUNC07G03490, OPUNC07G03500, OPUNC07G03510, OPUNC07G03520, OPUNC07G03540, OPUNC07G03550, OPUNC07G03570, OPUNC07G03580, OPUNC07G03600, OPUNC07G03610, OPUNC07G03620,
OPUNC07G03650, OPUNC07G03660, OPUNC07G03680, OPUNC07G03690, OPUNC07G03740, OPUNC07G03800, OPUNC07G03810, OPUNC07G03820, OPUNC07G03830, OPUNC07G03840, OPUNC07G03850, OPUNC07G03860, OPUNC07G03870, OPUNC07G03890, OPUNC07G03910, OPUNC07G03920, OPUNC07G03940, OPUNC07G03950, OPUNC07G03980, OPUNC07G03990, OPUNC07G04000, OPUNC07G04020, OPUNC07G04050, OPUNC07G04070, OPUNC07G04090,
OPUNC07G04110, OPUNC07G04130, OPUNC07G04180, OPUNC07G04200, OPUNC07G04210, OPUNC07G04220, OPUNC07G04240, OPUNC07G04270, OPUNC07G04280, OPUNC07G04290, OPUNC07G04300, OPUNC07G04320, OPUNC07G04330, OPUNC07G04340, OPUNC07G04350, OPUNC07G04380, OPUNC07G04390, OPUNC07G04500, OPUNC07G04510, OPUNC07G04520, OPUNC07G04530, OPUNC07G04590, OPUNC07G04620, OPUNC07G04640, OPUNC07G04650,
OPUNC07G04680, OPUNC07G04690, OPUNC07G04710, OPUNC07G04720, OPUNC07G04730, OPUNC07G04740, OPUNC07G04750, OPUNC07G04760, OPUNC07G04800, OPUNC07G04820, OPUNC07G04840, OPUNC07G04860, OPUNC07G04960, OPUNC07G04970, OPUNC07G05010, OPUNC07G05020, OPUNC07G05030, OPUNC07G05050, OPUNC07G05120, OPUNC07G05130, OPUNC07G05180, OPUNC07G05190, OPUNC07G05200, OPUNC07G05210, OPUNC07G05230,
OPUNC07G05240, OPUNC07G05250, OPUNC07G05300, OPUNC07G05310, OPUNC07G05320, OPUNC07G05340, OPUNC07G05350, OPUNC07G05410, OPUNC07G05430, OPUNC07G05490, OPUNC07G05500, OPUNC07G05520, OPUNC07G05530, OPUNC07G05610, OPUNC07G05630, OPUNC07G05650, OPUNC07G05670, OPUNC07G05780, OPUNC07G05790, OPUNC07G05810, OPUNC07G05820, OPUNC07G05830, OPUNC07G05840, OPUNC07G05860, OPUNC07G05880,
OPUNC07G05900, OPUNC07G05920, OPUNC07G05970, OPUNC07G06010, OPUNC07G06020, OPUNC07G06040, OPUNC07G06070, OPUNC07G06100, OPUNC07G06110, OPUNC07G06120, OPUNC07G06140, OPUNC07G06170, OPUNC07G06200, OPUNC07G06210, OPUNC07G06240, OPUNC07G06270, OPUNC07G06280, OPUNC07G06330, OPUNC07G06360, OPUNC07G06370, OPUNC07G06380, OPUNC07G06420, OPUNC07G06470, OPUNC07G06500, OPUNC07G06570,
OPUNC07G06580, OPUNC07G06590, OPUNC07G06600, OPUNC07G06610, OPUNC07G06630, OPUNC07G06640, OPUNC07G06650, OPUNC07G06670, OPUNC07G06700, OPUNC07G06730, OPUNC07G06760, OPUNC07G06790, OPUNC07G06850, OPUNC07G06880, OPUNC07G06890, OPUNC07G06900, OPUNC07G06930, OPUNC07G06960, OPUNC07G07000, OPUNC07G07070, OPUNC07G07080, OPUNC07G07090, OPUNC07G07110, OPUNC07G07140, OPUNC07G07170,
OPUNC07G07190, OPUNC07G07200, OPUNC07G07240, OPUNC07G07270, OPUNC07G07290, OPUNC07G07300, OPUNC07G07310, OPUNC07G07350, OPUNC07G07370, OPUNC07G07390, OPUNC07G07400, OPUNC07G07410, OPUNC07G07420, OPUNC07G07430, OPUNC07G07440, OPUNC07G07450, OPUNC07G07480, OPUNC07G07490, OPUNC07G07500, OPUNC07G07530, OPUNC07G07540, OPUNC07G07560, OPUNC07G07600, OPUNC07G07610, OPUNC07G07620,
OPUNC07G07630, OPUNC07G07640, OPUNC07G07650, OPUNC07G07670, OPUNC07G07740, OPUNC07G07750, OPUNC07G07760, OPUNC07G07780, OPUNC07G07790, OPUNC07G07800, OPUNC07G07830, OPUNC07G07840, OPUNC07G07920, OPUNC07G07930, OPUNC07G07950, OPUNC07G08010, OPUNC07G08020, OPUNC07G08080, OPUNC07G08090, OPUNC07G08110, OPUNC07G08120, OPUNC07G08150, OPUNC07G08160, OPUNC07G08170, OPUNC07G08210,
OPUNC07G08230, OPUNC07G08290, OPUNC07G08300, OPUNC07G08320, OPUNC07G08360, OPUNC07G08370, OPUNC07G08390, OPUNC07G08420, OPUNC07G08430, OPUNC07G08440, OPUNC07G08500, OPUNC07G08560, OPUNC07G08570, OPUNC07G08580, OPUNC07G08610, OPUNC07G08640, OPUNC07G08670, OPUNC07G08680, OPUNC07G08700, OPUNC07G08720, OPUNC07G08740, OPUNC07G08750, OPUNC07G08760, OPUNC07G08790, OPUNC07G08800,
OPUNC07G08820, OPUNC07G08830, OPUNC07G08950, OPUNC07G08980, OPUNC07G08990, OPUNC07G09070, OPUNC07G09090, OPUNC07G09100, OPUNC07G09110, OPUNC07G09120, OPUNC07G09130, OPUNC07G09150, OPUNC07G09170, OPUNC07G09330, OPUNC07G09350, OPUNC07G09370, OPUNC07G09380, OPUNC07G09390, OPUNC07G09450, OPUNC07G09480, OPUNC07G09530, OPUNC07G09550, OPUNC07G09570, OPUNC07G09660, OPUNC07G09690,
OPUNC07G09700, OPUNC07G09730, OPUNC07G09750, OPUNC07G09780, OPUNC07G09790, OPUNC07G09800, OPUNC07G09830, OPUNC07G09860, OPUNC07G09870, OPUNC07G09880, OPUNC07G09910, OPUNC07G09960, OPUNC07G10000, OPUNC07G10010, OPUNC07G10050, OPUNC07G10070, OPUNC07G10090, OPUNC07G10240, OPUNC07G10250, OPUNC07G10270, OPUNC07G10290, OPUNC07G10300, OPUNC07G10310, OPUNC07G10430, OPUNC07G10500,
OPUNC07G10570, OPUNC07G10620, OPUNC07G10630, OPUNC07G10640, OPUNC07G10650, OPUNC07G10670, OPUNC07G10680, OPUNC07G10750, OPUNC07G10770, OPUNC07G10790, OPUNC07G10810, OPUNC07G10820, OPUNC07G10840, OPUNC07G10850, OPUNC07G10860, OPUNC07G10910, OPUNC07G10920, OPUNC07G10960, OPUNC07G10970, OPUNC07G10980, OPUNC07G11020, OPUNC07G11050, OPUNC07G11070, OPUNC07G11110, OPUNC07G11120,
OPUNC07G11130, OPUNC07G11160, OPUNC07G11230, OPUNC07G11270, OPUNC07G11370, OPUNC07G11430, OPUNC07G11490, OPUNC07G11530, OPUNC07G11540, OPUNC07G11550, OPUNC07G11600, OPUNC07G11610, OPUNC07G11620, OPUNC07G11630, OPUNC07G11640, OPUNC07G11650, OPUNC07G11660, OPUNC07G11670, OPUNC07G11680, OPUNC07G11730, OPUNC07G11750, OPUNC07G11760, OPUNC07G11770, OPUNC07G11830, OPUNC07G11840,
OPUNC07G11860, OPUNC07G11870, OPUNC07G11890, OPUNC07G11910, OPUNC07G11920, OPUNC07G11930, OPUNC07G11950, OPUNC07G11980, OPUNC07G11990, OPUNC07G12050, OPUNC07G12060, OPUNC07G12080, OPUNC07G12100, OPUNC07G12200, OPUNC07G12240, OPUNC07G12280, OPUNC07G12300, OPUNC07G12330, OPUNC07G12400, OPUNC07G12410, OPUNC07G12430, OPUNC07G12450, OPUNC07G12480, OPUNC07G12490, OPUNC07G12500,
OPUNC07G12510, OPUNC07G12540, OPUNC07G12580, OPUNC07G12590, OPUNC07G12600, OPUNC07G12620, OPUNC07G12650, OPUNC07G12660, OPUNC07G12670, OPUNC07G12680, OPUNC07G12720, OPUNC07G12770, OPUNC07G12790, OPUNC07G12810, OPUNC07G12820, OPUNC07G12870, OPUNC07G12880, OPUNC07G12890, OPUNC07G12910, OPUNC07G12920, OPUNC07G12930, OPUNC07G12940, OPUNC07G12950, OPUNC07G12970, OPUNC07G13000,
OPUNC07G13020, OPUNC07G13030, OPUNC07G13040, OPUNC07G13050, OPUNC07G13060, OPUNC07G13090, OPUNC07G13100, OPUNC07G13120, OPUNC07G13160, OPUNC07G13170, OPUNC07G13190, OPUNC07G13220, OPUNC07G13240, OPUNC07G13350, OPUNC07G13410, OPUNC07G13420, OPUNC07G13430, OPUNC07G13450, OPUNC07G13460, OPUNC07G13500, OPUNC07G13510, OPUNC07G13540, OPUNC07G13550, OPUNC07G13580, OPUNC07G13610,
OPUNC07G13620, OPUNC07G13630, OPUNC07G13640, OPUNC07G13660, OPUNC07G13670, OPUNC07G13690, OPUNC07G13700, OPUNC07G13710, OPUNC07G13720, OPUNC07G13730, OPUNC07G13740, OPUNC07G13750, OPUNC07G13830, OPUNC07G13850, OPUNC07G13910, OPUNC07G13940, OPUNC07G14000, OPUNC07G14010, OPUNC07G14030, OPUNC07G14040, OPUNC07G14080, OPUNC07G14090, OPUNC07G14130, OPUNC07G14160, OPUNC07G14180,
OPUNC07G14210, OPUNC07G14230, OPUNC07G14290, OPUNC07G14310, OPUNC07G14360, OPUNC07G14410, OPUNC07G14420, OPUNC07G14450, OPUNC07G14470, OPUNC07G14480, OPUNC07G14500, OPUNC07G14510, OPUNC07G14530, OPUNC07G14540, OPUNC07G14760, OPUNC07G14790, OPUNC07G14820, OPUNC07G14860, OPUNC07G14870, OPUNC07G14930, OPUNC07G14940, OPUNC07G14980, OPUNC07G14990, OPUNC07G15000, OPUNC07G15020,
OPUNC07G15040, OPUNC07G15060, OPUNC07G15080, OPUNC07G15100, OPUNC07G15130, OPUNC07G15160, OPUNC07G15170, OPUNC07G15180, OPUNC07G15230, OPUNC07G15240, OPUNC07G15260, OPUNC07G15340, OPUNC07G15380, OPUNC07G15390, OPUNC07G15400, OPUNC07G15440, OPUNC07G15530, OPUNC07G15540, OPUNC07G15560, OPUNC07G15600, OPUNC07G15610, OPUNC07G15710, OPUNC07G15740, OPUNC07G15760, OPUNC07G15800,
OPUNC07G15830, OPUNC07G15840, OPUNC07G15860, OPUNC07G15920, OPUNC07G15960, OPUNC07G15970, OPUNC07G15990, OPUNC07G16020, OPUNC07G16030, OPUNC07G16040, OPUNC07G16050, OPUNC07G16060, OPUNC07G16070, OPUNC07G16090, OPUNC07G16100, OPUNC07G16200, OPUNC07G16260, OPUNC07G16270, OPUNC07G16290, OPUNC07G16300, OPUNC07G16340, OPUNC07G16400, OPUNC07G16420, OPUNC07G16520, OPUNC07G16540,
OPUNC07G16590, OPUNC07G16610, OPUNC07G16650, OPUNC07G16670, OPUNC07G16700, OPUNC07G16730, OPUNC07G16780, OPUNC07G16790, OPUNC07G16820, OPUNC07G16830, OPUNC07G16840, OPUNC07G16850, OPUNC07G16860, OPUNC07G16870, OPUNC07G16990, OPUNC07G17000, OPUNC07G17010, OPUNC07G17020, OPUNC07G17040, OPUNC07G17100, OPUNC07G17110, OPUNC07G17120, OPUNC07G17130, OPUNC07G17140, OPUNC07G17180,
OPUNC07G17190, OPUNC07G17210, OPUNC07G17250, OPUNC07G17270, OPUNC07G17280, OPUNC07G17290, OPUNC07G17320, OPUNC07G17330, OPUNC07G17340, OPUNC07G17350, OPUNC07G17360, OPUNC07G17370, OPUNC07G17420, OPUNC07G17430, OPUNC07G17460, OPUNC07G17490, OPUNC07G17500, OPUNC07G17520, OPUNC07G17530, OPUNC07G17540, OPUNC07G17600, OPUNC07G17610, OPUNC07G17620, OPUNC07G17640, OPUNC07G17650,
OPUNC07G17700, OPUNC07G17720, OPUNC07G17740, OPUNC07G17790, OPUNC07G17830, OPUNC07G17840, OPUNC07G17870, OPUNC07G17880, OPUNC07G17890, OPUNC07G17910, OPUNC07G17920, OPUNC07G17930, OPUNC07G17940, OPUNC07G17950, OPUNC07G17980, OPUNC07G18010, OPUNC07G18030, OPUNC07G18060, OPUNC07G18070, OPUNC07G18090, OPUNC07G18100, OPUNC07G18110, OPUNC07G18120, OPUNC07G18130, OPUNC07G18140,
OPUNC07G18160, OPUNC07G18200, OPUNC07G18230, OPUNC07G18250, OPUNC07G18270, OPUNC07G18310, OPUNC07G18390, OPUNC07G18400, OPUNC07G18420, OPUNC07G18450, OPUNC07G18460, OPUNC07G18510, OPUNC07G18550, OPUNC07G18560, OPUNC07G18580, OPUNC07G18620, OPUNC07G18680, OPUNC07G18700, OPUNC07G18710, OPUNC07G18740, OPUNC07G18750, OPUNC07G18780, OPUNC07G18790, OPUNC07G18800, OPUNC07G18820,
OPUNC07G18840, OPUNC07G18850, OPUNC07G18880, OPUNC07G18900, OPUNC07G18920, OPUNC07G18990, OPUNC07G19010, OPUNC07G19080, OPUNC07G19160, OPUNC07G19170, OPUNC07G19240, OPUNC07G19250, OPUNC07G19260, OPUNC07G19270, OPUNC07G19290, OPUNC07G19300, OPUNC07G19320, OPUNC07G19330, OPUNC07G19360, OPUNC07G19400, OPUNC07G19410, OPUNC07G19470, OPUNC07G19480, OPUNC07G19490, OPUNC07G19500,
OPUNC07G19510, OPUNC07G19570, OPUNC07G19590, OPUNC07G19610, OPUNC07G19630, OPUNC07G19640, OPUNC07G19650, OPUNC07G19720, OPUNC07G19730, OPUNC07G19750, OPUNC07G19760, OPUNC07G19770, OPUNC07G19780, OPUNC07G19790, OPUNC07G19820, OPUNC07G19830, OPUNC07G19850, OPUNC07G19860, OPUNC07G19870, OPUNC07G19880, OPUNC07G19890, OPUNC07G19910, OPUNC07G19920, OPUNC07G19940, OPUNC07G19950,
OPUNC07G19970, OPUNC07G19980, OPUNC07G20020, OPUNC07G20040, OPUNC07G20060, OPUNC07G20100, OPUNC07G20110, OPUNC07G20120, OPUNC07G20130, OPUNC07G20140, OPUNC07G20150, OPUNC07G20170, OPUNC07G20180, OPUNC07G20190, OPUNC07G20210, OPUNC07G20230, OPUNC07G20240, OPUNC07G20260, OPUNC07G20280, OPUNC07G20300, OPUNC07G20310, OPUNC07G20320, OPUNC07G20330, OPUNC07G20350, OPUNC07G20360,
OPUNC07G20400, OPUNC07G20450, OPUNC07G20470, OPUNC07G20490, OPUNC07G20500, OPUNC07G20510, OPUNC07G20540, OPUNC07G20570, OPUNC07G20590, OPUNC07G20620, OPUNC07G20630, OPUNC07G20650, OPUNC07G20710, OPUNC07G20720, OPUNC07G20740, OPUNC07G20750, OPUNC07G20760, OPUNC07G20800, OPUNC07G20810, OPUNC07G20820, OPUNC07G20850, OPUNC07G20870, OPUNC07G20880, OPUNC07G20910, OPUNC07G20920,
OPUNC07G20930, OPUNC07G20940, OPUNC07G20950, OPUNC07G20970, OPUNC07G20990, OPUNC07G21040, OPUNC07G21050, OPUNC07G21070, OPUNC07G21090, OPUNC07G21100, OPUNC07G21120, OPUNC07G21160, OPUNC07G21170, OPUNC07G21180, OPUNC07G21200, OPUNC07G21210, OPUNC07G21220, OPUNC07G21250, OPUNC07G21260, OPUNC07G21270, OPUNC07G21280, OPUNC07G21290, OPUNC07G21300, OPUNC07G21310, OPUNC07G21340,
OPUNC07G21400, OPUNC07G21410, OPUNC07G21420, OPUNC07G21430, OPUNC07G21470, OPUNC07G21480, OPUNC07G21490, OPUNC07G21500, OPUNC07G21520, OPUNC07G21560, OPUNC07G21620, OPUNC07G21630, OPUNC07G21640, OPUNC07G21650, OPUNC07G21660, OPUNC07G21690, OPUNC07G21700, OPUNC07G21710, OPUNC07G21720, OPUNC07G21730, OPUNC07G21740, OPUNC07G21760, OPUNC07G21770, OPUNC07G21800, OPUNC07G21820,
OPUNC07G21850, OPUNC07G21870, OPUNC07G21880, OPUNC07G21910, OPUNC07G21920, OPUNC07G21950, OPUNC07G21960, OPUNC07G21970, OPUNC07G22030, OPUNC07G22040, OPUNC07G22050, OPUNC07G22090, OPUNC07G22100, OPUNC07G22120, OPUNC07G22140, OPUNC07G22190, OPUNC07G22200, OPUNC07G22210, OPUNC07G22220, OPUNC07G22230, OPUNC07G22240, OPUNC07G22250, OPUNC07G22300, OPUNC07G22310, OPUNC07G22320,
OPUNC07G22360, OPUNC07G22370, OPUNC07G22380, OPUNC07G22400, OPUNC07G22440, OPUNC07G22450, OPUNC07G22470, OPUNC07G22530, OPUNC07G22540, OPUNC07G22550, OPUNC07G22560, OPUNC07G22580, OPUNC07G22590, OPUNC07G22600, OPUNC07G22610, OPUNC07G22620, OPUNC07G22640, OPUNC07G22650, OPUNC07G22660, OPUNC07G22670, OPUNC07G22680, OPUNC07G22690, OPUNC07G22720, OPUNC07G22770, OPUNC07G22810,
OPUNC07G22820, OPUNC07G22830, OPUNC07G22840, OPUNC07G22860, OPUNC07G22870, OPUNC07G22880, OPUNC07G22900, OPUNC07G22920, OPUNC07G22940, OPUNC07G22960, OPUNC07G22970, OPUNC07G22980, OPUNC07G23000, OPUNC07G23010, OPUNC07G23020, OPUNC07G23040, OPUNC07G23060, OPUNC07G23070, OPUNC07G23090, OPUNC07G23170, OPUNC07G23180, OPUNC07G23210, OPUNC07G23230, OPUNC07G23250, OPUNC07G23290,
OPUNC07G23310, OPUNC07G23320, OPUNC07G23360, OPUNC07G23410, OPUNC07G23420, OPUNC07G23430, OPUNC07G23440, OPUNC07G23450, OPUNC07G23480, OPUNC07G23490, OPUNC07G23510, OPUNC07G23520, OPUNC07G23530, OPUNC07G23550, OPUNC07G23590, OPUNC07G23600, OPUNC07G23620, OPUNC07G23630, OPUNC07G23640, OPUNC07G23660, OPUNC07G23690, OPUNC07G23700, OPUNC07G23710, OPUNC07G23720, OPUNC07G23730,
OPUNC07G23740, OPUNC07G23760, OPUNC07G23800, OPUNC07G23830, OPUNC07G23840, OPUNC07G23850, OPUNC07G23890, OPUNC07G23930, OPUNC07G24010, OPUNC07G24020, OPUNC07G24040, OPUNC07G24070, OPUNC07G24110, OPUNC07G24130, OPUNC07G24150, OPUNC07G24190, OPUNC07G24200, OPUNC07G24230, OPUNC07G24260, OPUNC07G24270, OPUNC07G24310, OPUNC07G24320, OPUNC07G24360, OPUNC07G24370, OPUNC07G24400,
OPUNC07G24450, OPUNC07G24460, OPUNC07G24470, OPUNC07G24510, OPUNC07G24520, OPUNC07G24580, OPUNC07G24590, OPUNC07G24670, OPUNC07G24720, OPUNC07G24760, OPUNC07G24780, OPUNC07G24830, OPUNC07G24850, OPUNC07G24860, OPUNC07G24880, OPUNC07G24890, OPUNC07G24920, OPUNC07G24930, OPUNC07G24950, OPUNC07G24970, OPUNC07G24980, OPUNC07G25040, OPUNC07G25070, OPUNC07G25080, OPUNC07G25110,
OPUNC07G25130, OPUNC07G25140, OPUNC07G25180, OPUNC07G25200, OPUNC07G25230, OPUNC07G25250, OPUNC07G25270, OPUNC07G25290, OPUNC07G25310, OPUNC07G25320, OPUNC07G25340, OPUNC07G25370, OPUNC07G25450, OPUNC07G25490, OPUNC07G25510, OPUNC07G25540, OPUNC07G25550, OPUNC07G25570, OPUNC07G25580, OPUNC07G25600, OPUNC07G25610, OPUNC07G25620, OPUNC07G25640, OPUNC07G25650, OPUNC07G25680,
OPUNC07G25690, OPUNC07G25700, OPUNC07G25740, OPUNC07G25750, OPUNC07G25780, OPUNC07G25860, OPUNC07G25890, OPUNC08G00040, OPUNC08G00060, OPUNC08G00090, OPUNC08G00140, OPUNC08G00200, OPUNC08G00230, OPUNC08G00250, OPUNC08G00260, OPUNC08G00270, OPUNC08G00290, OPUNC08G00300, OPUNC08G00330, OPUNC08G00340, OPUNC08G00370, OPUNC08G00400, OPUNC08G00430, OPUNC08G00470, OPUNC08G00480,
OPUNC08G00510, OPUNC08G00530, OPUNC08G00550, OPUNC08G00560, OPUNC08G00620, OPUNC08G00640, OPUNC08G00690, OPUNC08G00700, OPUNC08G00720, OPUNC08G00760, OPUNC08G00790, OPUNC08G00830, OPUNC08G00840, OPUNC08G00860, OPUNC08G00900, OPUNC08G00910, OPUNC08G00920, OPUNC08G00930, OPUNC08G00940, OPUNC08G00960, OPUNC08G00970, OPUNC08G00980, OPUNC08G00990, OPUNC08G01020, OPUNC08G01130,
OPUNC08G01140, OPUNC08G01150, OPUNC08G01160, OPUNC08G01170, OPUNC08G01190, OPUNC08G01210, OPUNC08G01230, OPUNC08G01250, OPUNC08G01260, OPUNC08G01280, OPUNC08G01340, OPUNC08G01350, OPUNC08G01360, OPUNC08G01370, OPUNC08G01410, OPUNC08G01460, OPUNC08G01490, OPUNC08G01500, OPUNC08G01530, OPUNC08G01540, OPUNC08G01550, OPUNC08G01580, OPUNC08G01590, OPUNC08G01620, OPUNC08G01630,
OPUNC08G01660, OPUNC08G01680, OPUNC08G01690, OPUNC08G01700, OPUNC08G01730, OPUNC08G01740, OPUNC08G01790, OPUNC08G01800, OPUNC08G01810, OPUNC08G01820, OPUNC08G01830, OPUNC08G01860, OPUNC08G01870, OPUNC08G01910, OPUNC08G01930, OPUNC08G01940, OPUNC08G01960, OPUNC08G01970, OPUNC08G02000, OPUNC08G02010, OPUNC08G02020, OPUNC08G02060, OPUNC08G02090, OPUNC08G02120, OPUNC08G02130

Regulon: OPUNC05G23490 targets
